Pathway: Carbon fixation pathways in prokaryotes - Streptococcus lutetiensis
KEGG pathway slu00720
Organism: Streptococcus lutetiensis (Prokaryotes > Bacteria > Bacilli > Streptococcus)
Genes are placed on KEGG's reference pathway by orthology. The organism may not use every step.
Class: Metabolism > Energy metabolism

Carbon fixation is an important pathway for autotrophs living in various environments. Plants and cyanobacteria fix CO2 as organic compounds using solar energy mainly by the reductive pentose phosphate cycle (also called Calvin cycle, Calvin-Benson cycle, or Calvin-Benson-Bassham cycle). There are, at least, five additional carbon fixation pathways known to exist in autotrophic bacteria and archaea, which differ in reducing compounds, energy source, and oxygen sensitivity of enzymes. (i) The reductive citric acid cycle (Arnon-Buchanan cycle) is found in microaerophiles and anaerobes, such as green sulfur bacteria. In one complete turn of this cycle, four molecules of CO2 are fixed by the enzymes that are sensitive to oxygen, resulting in the production of one molecule of oxaloacetate, which is itself an intermediate of the cycle. (ii) The reductive acetyl-CoA pathway (Wood-Ljungdahl pathway) is found in strictly anaerobic bacteria and archaea (Proteobacteria, Planctomycetes, Spirochaetes, and Euryarchaeota), some of which are methane-forming. A bifunctional enzyme, carbon monoxide dehydrogenase/acetyl-CoA synthase, catalyzes the reactions from CO2 to CO and from CO2 to a methyl group, and then to generate acetyl-CoA. (iii) The 3-hydroxypropionate bicycle is found in some green non-sulphur bacteria of the family Chloroflexaceae. In one complete turn of this bicycle, three molecules of bicarbonate are converted into one molecule of pyruvate. In addition, this bicycle provides the secondary benefit of useful intermediates for biosynthesis: acetyl-CoA, glyoxylate, and succinyl-CoA. (iv) The hydroxypropionate-hydroxybutyrate cycle is found in aerobic Crenarchaeota, Acidianus, Metallosphaera, and Sulfolobales. Some of the intermediates and the carboxylation reactions are the same as in the 3-hydroxypropionate bicycle. One complete turn of this cycle generates two molecules of acetyl-CoA, one of which is reutilized in the the cycle and the other is removed for cell material biosynthesis. (v) The dicarboxylate-hydroxybutyrate cycle was named after its intermediates: succinate (a kind of dicarboxylate) and hydroxybutyrate. This cycle has been found only in Ignicoccus hospitals, a strictly anaerobic hyperthermophilic archaea. Recent genome study suggests that this cycle may exist in Desulfurococcales (to which Ignicoccus belongs) and Thermoproteales (a taxon close to the origin of archaea). The first half of the cycle, from acetyl-CoA to succinate-CoA, corresponds to the reductive citric acid cycle and the latter half of the cycle, from succinate-CoA to two molecules of acetyl-CoA, corresponds to the hydroxypropionate-hydroxybutyrate cycle.

## Phosphate acetyltransferase-acetate kinase pathway, acetyl-CoA => acetate (module M00579, complete in this genome)
(1) Acetyl-CoA <=> Acetyl phosphate. Acetyl-CoA + Orthophosphate <=> CoA + Acetyl phosphate (R00230, EC 2.3.1.8). Catalysed by phosphate acetyltransferase: KE3_0840.
(2) Acetyl phosphate <=> Acetate. ATP + Acetate <=> ADP + Acetyl phosphate (R00315, EC 2.7.2.1). Catalysed by acetate kinase: KE3_0057.

## Further reactions
  Acetyl-CoA => Malonyl-CoA. ATP + Acetyl-CoA + HCO3- <=> ADP + Orthophosphate + Malonyl-CoA (R00742, EC 6.4.1.2). Catalysed by acetyl-CoA carboxylase, biotin carboxylase subunit: KE3_0396; acetyl-CoA carboxylase carboxyl transferase subunit alpha: KE3_0398; acetyl-CoA carboxylase carboxyl transferase subunit beta: KE3_0397; acetyl-CoA carboxylase biotin carboxyl carrier protein: KE3_0394.
  Phosphoenolpyruvate => Oxaloacetate. Orthophosphate + Oxaloacetate <=> H2O + Phosphoenolpyruvate + CO2 (R00345, EC 4.1.1.31). Catalysed by phosphoenolpyruvate carboxylase: KE3_1463.
  2-Oxoglutarate => Isocitrate. Isocitrate + NADP+ <=> 2-Oxoglutarate + CO2 + NADPH + H+ (R00267, EC 1.1.1.42). Catalysed by isocitrate dehydrogenase: KE3_0655.
  Isocitrate => cis-Aconitate. Isocitrate <=> cis-Aconitate + H2O (R01900, EC 4.2.1.3). Catalysed by aconitate hydratase A / 2-methylisocitrate dehydratase: KE3_0653.
  cis-Aconitate => Citrate. Citrate <=> cis-Aconitate + H2O (R01325, EC 4.2.1.3). Catalysed by aconitate hydratase A / 2-methylisocitrate dehydratase: KE3_0653.
  Formate + Tetrahydrofolate => 10-Formyltetrahydrofolate. Tetrahydrofolate + Formate + ATP <=> ADP + Orthophosphate + 10-Formyltetrahydrofolate (R00943, EC 6.3.4.3). Catalysed by formate--tetrahydrofolate ligase: KE3_1041.
  10-Formyltetrahydrofolate => 5,10-Methenyltetrahydrofolate. 5,10-Methenyltetrahydrofolate + H2O <=> 10-Formyltetrahydrofolate + H+ (R01655, EC 3.5.4.9). Catalysed by methylenetetrahydrofolate dehydrogenase (NADP+) / methenyltetrahydrofolate cyclohydrolase: KE3_0582.
  5,10-Methenyltetrahydrofolate => 5,10-Methylenetetrahydrofolate. 5,10-Methylenetetrahydrofolate + NADP+ <=> 5,10-Methenyltetrahydrofolate + NADPH (R01220, EC 1.5.1.5). Catalysed by methylenetetrahydrofolate dehydrogenase (NADP+) / methenyltetrahydrofolate cyclohydrolase: KE3_0582.

## Modules complete in this genome
  Phosphate acetyltransferase-acetate kinase pathway, acetyl-CoA => acetate (M00579)
